Pathway: Phosphonate and phosphinate metabolism - Klebsiella oxytoca KONIH1
KEGG pathway kok00440
Organism: Klebsiella oxytoca KONIH1 (Prokaryotes > Bacteria > Enterobacteria > Klebsiella)
Derived from the reference map by orthology, which does not show that the pathway is active here.
Class: Metabolism > Metabolism of other amino acids

Natural products containing carbon-phosphorous bonds, so-called C-P compounds, are derivatives of phosphonate and phosphinate with substitution of alkyl group for hydrogen of phosphorus-hydrogen bonds. C-P compounds have been found in many organisms, but only protists and bacteria, mostly Actinobacteria, have biosynthetic capacity. A common reaction in the biosynthetic pathway is C-P bond forming reaction from phosphoenolpyruvate (PEP) to phosphonopyruvate (PnPy) catalyzed by PEP phosphomutase. 2-Aminoethylphosphonate (AEP) is the most abundant C-P compound in the natural world. AEP derivatives include phosphonoprotein, phosphonoglycan, and phosphonolipid. Other known C-P compounds are bioactive substances used in medicine (antibiotics) and agriculture (herbicide) such as fosfomycin, FR-33289, rhizocticin, and bialaphos.

Reactions
  Phosphonoacetaldehyde => Acetaldehyde. Phosphonoacetaldehyde + H2O <=> Acetaldehyde + Orthophosphate (R00747, EC 3.11.1.1). Catalysed by phosphonoacetaldehyde hydrolase: KONIH1_28970.
  Methylphosphonate => alpha-D-Ribose 1-methylphosphonate 5-triphosphate. ATP + Methylphosphonate <=> alpha-D-Ribose 1-methylphosphonate 5-triphosphate + Adenine (R10185, EC 2.7.8.37). Catalysed by alpha-D-ribose 1-methylphosphonate 5-triphosphate synthase subunit PhnL: KONIH1_02160; alpha-D-ribose 1-methylphosphonate 5-triphosphate synthase subunit PhnI: KONIH1_02175; alpha-D-ribose 1-methylphosphonate 5-triphosphate synthase subunit PhnH: phnH (KONIH1_02180); alpha-D-ribose 1-methylphosphonate 5-triphosphate synthase subunit PhnG: KONIH1_02185.
  alpha-D-Ribose 1-methylphosphonate 5-triphosphate => alpha-D-Ribose 1-methylphosphonate 5-phosphate. alpha-D-Ribose 1-methylphosphonate 5-triphosphate + H2O <=> alpha-D-Ribose 1-methylphosphonate 5-phosphate + Diphosphate (R10186, EC 3.6.1.63). Catalysed by alpha-D-ribose 1-methylphosphonate 5-triphosphate diphosphatase: KONIH1_02155.
  alpha-D-Ribose 1-methylphosphonate 5-phosphate => Methane + alpha-D-Ribose 1,2-cyclic phosphate 5-phosphate. alpha-D-Ribose 1-methylphosphonate 5-phosphate + S-Adenosyl-L-methionine + Reduced acceptor <=> alpha-D-Ribose 1,2-cyclic phosphate 5-phosphate + Methane + L-Methionine + 5'-Deoxyadenosine + Acceptor (R10204, EC 4.7.1.1). Catalysed by alpha-D-ribose 1-methylphosphonate 5-phosphate C-P lyase: KONIH1_02170.
  alpha-D-Ribose 1,2-cyclic phosphate 5-phosphate => D-Ribose 1,5-bisphosphate. alpha-D-Ribose 1,2-cyclic phosphate 5-phosphate + H2O <=> D-Ribose 1,5-bisphosphate (R10205, EC 3.1.4.55). Catalysed by phosphoribosyl 1,2-cyclic phosphate phosphodiesterase: phnP (KONIH1_02145).
  2-Aminoethylphosphonate => Phosphonoacetaldehyde. 2-Aminoethylphosphonate + Pyruvate <=> Phosphonoacetaldehyde + L-Alanine (R04152, EC 2.6.1.37). Catalysed by 2-aminoethylphosphonate-pyruvate transaminase: KONIH1_28965.

Compounds on the reference map, across all species
Pyruvate; Acetate; Glycine; Formate; Phosphoenolpyruvate; Acetaldehyde; D-Ribose 5-phosphate; D-Ribose 1,5-bisphosphate; Methane; 3-Phosphonopyruvate; Phosphonoacetaldehyde; 2-Aminoethylphosphonate; L-Phosphinothricin; 2-Amino-3-phosphonopropanoate; CMP-2-aminoethylphosphonate; CMP-N-trimethyl-2-aminoethylphosphonate; Diacylglyceryl-2-aminoethylphosphonate; Diacylglyceryl-N-trimethyl-2-aminoethylphosphonate; Lipophosphonoglycan; (2-Amino-1-hydroxyethyl)phosphonate; N-Monomethyl-2-aminoethylphosphonate; N-Dimethyl-2-aminoethylphosphonate; Ceramide 2-aminoethylphosphonate; Phosphonoacetate; Ciliatocholate; 1-Carboxyvinyl carboxyphosphonate; 3-(Hydrohydroxyphosphoryl)pyruvate; 2-Hydroxyethylphosphonate; Hydroxymethylphosphonate; Phosphonoformate; Bialaphos; N-Trimethyl-2-aminoethylphosphonate; Rhizocticin B; 2-Oxo-4-phosphonobutanoate; FR 900098; Formylphosphonate; Rhizocticin A; Phosphonoformyl-CMP; 2-Phosphinomethylmalate; Deamino-alpha-keto-demethylphosphinothricin; N-Acetyldemethylphosphinothricin; N-Acetyldemethylphosphinothricin tripeptide; N-Acetylbialaphos; N-Acetylphosphinothricin; Rhizocticin C; Rhizocticin D; Demethylphosphinothricin; Methylphosphonate; alpha-D-Ribose 1-methylphosphonate 5-triphosphate; alpha-D-Ribose 1-methylphosphonate 5-phosphate; alpha-D-Ribose 1,2-cyclic phosphate 5-phosphate; D-Ribose 2,5-bisphosphate; 3-Phosphinomethylmalate; 2-Acetamidoethylphosphonate; N-Ethylacetamide; (R)-2-(Phosphonomethyl)malate; (1R)-(2-Amino-1-hydroxyethyl)phosphonate

Related pathways
  Glycolysis / Gluconeogenesis; Pentose phosphate pathway; Glycine, serine and threonine metabolism
